# Tetracycline biosynthesis - Streptomyces ferrugineus
KEGG pathway sfeu00253
Organism: Streptomyces ferrugineus (Prokaryotes > Bacteria > Actinomycetota > Streptomyces)
The steps and any description are KEGG's general ones. This genome's genes are matched to them by orthology.
Only part of this genome's gene assignments is listed here.
Class: Metabolism > Metabolism of terpenoids and polyketides

[Reactions]
* Tetracycline => Chlortetracycline. Tetracycline + FADH2 + Cl- + Oxygen + H+ <=> Chlortetracycline + FAD + 2 H2O (R11478, EC 1.14.19.49). Catalysed by tetracycline 7-halogenase / FADH2 O2-dependent halogenase: IM697_16645.
* Malonyl-CoA + Malonamoyl-[acyl-carrier protein] => 18-Carbamoyl-3,5,7,9,11,13,15,17-octaoxooctadecanoyl-[acp]. Malonamoyl-[acyl-carrier protein] + 8 Malonyl-CoA <=> 18-Carbamoyl-3,5,7,9,11,13,15,17-octaoxooctadecanoyl-[acp] + 8 CO2 + 8 CoA (R11516, EC 2.3.1.260). Catalysed by minimal PKS ketosynthase (KS/KS alpha): IM697_37555; minimal PKS chain-length factor (CLF/KS beta): IM697_37550; minimal PKS acyl carrier protein: IM697_37545.
* 18-Carbamoyl-3,5,7,9,11,13,15,17-octaoxooctadecanoyl-[acp] => C-9 Reduced nonaketamide. 18-Carbamoyl-3,5,7,9,11,13,15,17-octaoxooctadecanoyl-[acp] + NADPH + H+ <=> C-9 Reduced nonaketamide + NADP+ (R06642, EC 1.1.1.-). Catalysed by ketoreductase: IM697_37750.
